A KEGG organism pathway
Organism: Pyrobaculum sp. WP30 (Prokaryotes > Archaea > Thermoproteota > Pyrobaculum)
Genes are placed on KEGG's reference pathway by orthology. The organism may not use every step.

## Reactions
L-Tyrosine <=> 3-(4-Hydroxyphenyl)pyruvate. L-Tyrosine + 2-Oxoglutarate <=> 3-(4-Hydroxyphenyl)pyruvate + L-Glutamate (R00734, EC 2.6.1.1, 2.6.1.9). Catalysed by aspartate aminotransferase: PYWP30_00887, PYWP30_01495; histidinol-phosphate aminotransferase: PYWP30_00134, PYWP30_00168.
Prephenate => 3-(4-Hydroxyphenyl)pyruvate. Prephenate + NAD+ <=> 3-(4-Hydroxyphenyl)pyruvate + CO2 + NADH + H+ (R01728, EC 1.3.1.12). Catalysed by prephenate dehydrogenase: PYWP30_00875.

The pathway described above: Novobiocin biosynthesis - Pyrobaculum sp. WP30
KEGG pathway pyw00401
Class: Metabolism > Biosynthesis of other secondary metabolites
